Pathway: Other glycan degradation - Empedobacter brevis
KEGG pathway ebv00511
Organism: Empedobacter brevis (Prokaryotes > Bacteria > Bacteroidota > Empedobacter)
Genes are placed on KEGG's reference pathway by orthology. The organism may not use every step.
Class: Metabolism > Glycan biosynthesis and metabolism

Genes
- F0358_03815: N(4)-(beta-N-acetylglucosaminyl)-L-asparaginase [K01444; EC 3.5.1.26]
- F0358_14690: glycosyl hydrolase [K01201; EC 3.2.1.45]
